Cell division > cytokinesis
Zea mays, MapMan bin assignment (MapMan store resource 537)

Identifier: 13.4
Parent bin: Cell division
Child terms with annotated genes: Cell division > cytokinesis > preprophase microtubule organization (26); Cell division > cytokinesis > cell-plate formation (26); Cell division > cytokinesis > phragmoplast microtubule organization (14); Cell division > cytokinesis > phragmoplast disassembly (17); Cell division > cytokinesis > endoplasmic reticulum (ER) reorganisation (47)

Cell division > cytokinesis > preprophase microtubule organization (26):
LOC100126430 LOC100193953 LOC100272765 LOC100274014 LOC100279500 LOC100280168 LOC100280369 LOC100282302 LOC100282304 LOC100282834 LOC100283785 LOC100283820 LOC100381284 LOC100381591 LOC100501495 LOC103627891 LOC103633403 LOC103638140 LOC103641393 LOC103642826 LOC103646242 LOC103647243 LOC541860 LOC541863 LOC542642
LOC732740

Cell division > cytokinesis > cell-plate formation (26):
- LOC100191291 (putative aurora-related protein kinase family protein)
- LOC100191650 (uncharacterized LOC100191650)
- LOC100193599 (vesicle-associated membrane protein 724)
- LOC100277115 (uncharacterized LOC100277115)
- LOC100280502 (SNARE-interacting protein KEULE)
- LOC100280709 (dynamin-related protein 1C)
- LOC100282409 (vesicle-associated membrane protein 725)
- LOC100283626 (syntaxin-related protein KNOLLE)
- LOC100283631 (uncharacterized LOC100283631)
- LOC100283894 (vesicle-associated membrane protein 724)
- LOC100284869 (RNA binding protein)
- LOC100285153 (dynamin-related protein 1C)
- LOC100285241 (SNARE-interacting protein KEULE)
- LOC100285412 (dynamin-related protein 1A)
- LOC100382468 (Dynamin-related protein 1E)
- LOC103625801 (vesicle-associated membrane protein 721)
- LOC103625904 (syntaxin-related protein KNOLLE)
- LOC103629229 (phragmoplastin interacting protein 1)
- LOC103631763 (putative vesicle-associated membrane protein 726)
- LOC103631942 (187-kDa microtubule-associated protein AIR9)
- LOC103634040 (PPR repeat - TIP49 superfamily - syntaxin pseudogene)
- LOC103635310 (dynamin-related protein 5A)
- LOC103637681 (dynamin-related protein 1E)
- LOC103638116 (probable protein transport Sec1b)
- LOC103639584 (putative vesicle-associated membrane protein 726)
- LOC103641024 (uncharacterized LOC103641024)

Cell division > cytokinesis > phragmoplast microtubule organization (14):
LOC103633476, LOC100279501, LOC103634684, LOC100280432, LOC100304334, LOC100273492, LOC103625706, LOC103644012, Zm00001d047980, LOC103650755, LOC100282235, LOC103651339, LOC103652124, LOC100191450

Cell division > cytokinesis > phragmoplast disassembly (17):
- LOC103632700 (mitogen-activated protein kinase kinase kinase NPK1)
- LOC100126902 (kinesin-like protein 2)
- LOC103642198 (katanin p80 WD40 repeat-containing subunit B1 homolog)
- LOC100194322 (uncharacterized LOC100194322)
- LOC100272353 (uncharacterized LOC100272353)
- LOC542144 (salt-induced MAP kinase 1)
- LOC100382477 (Katanin p60 ATPase-containing subunit A1)
- LOC541618 (MAP kinase 2)
- LOC100384397 (uncharacterized LOC100384397)
- LOC103647392 (mitogen-activated protein kinase kinase kinase NPK1)
- LOC103645759 (katanin p80 WD40 repeat-containing subunit B1 homolog)
- LOC542356 (MEK homolog 1)
- LOC103645569 (katanin p80 WD40 repeat-containing subunit B1 homolog)
- LOC100286386 (uncharacterized LOC100286386)
- LOC103641278 (mitogen-activated protein kinase 2)
- LOC103639280 (uncharacterized LOC103639280)
- LOC103643412 (katanin p80 WD40 repeat-containing subunit B1 homolog)

Cell division > cytokinesis > endoplasmic reticulum (ER) reorganisation (47):
LOC100191184, LOC100191362, LOC100191576, LOC100191702, LOC100217189, LOC100272657, LOC100272847, LOC100273152, LOC100276301, LOC100276765, LOC100277041, LOC100277416, LOC100277799, LOC100278542, LOC100279514, LOC100282693, LOC100283018, LOC100283096, LOC100283279, LOC100283586, LOC100284105, LOC100284399, LOC100284518, LOC100285385, LOC101027215,
LOC103634051, LOC103634811, LOC103635485, LOC103637341, LOC103642055, LOC103645055, LOC103648331, LOC103650479, LOC103651007, LOC103654089, LOC103654528, LOC111590598, Zm00001d003628, Zm00001d019442, Zm00001d020729, Zm00001d029592, Zm00001d037795, Zm00001d038230, Zm00001d039721, Zm00001d043760, Zm00001d046162, Zm00001d049622
